A KEGG organism pathway
Organism: Skermanella rosea (Prokaryotes > Bacteria > Alphaproteobacteria > Skermanella)
The steps and any description are KEGG's general ones. This genome's genes are matched to them by orthology.

Reaction sequence 1 (genes listed for only part of it)
1. Malonyl-[acyl-carrier protein] => Malonyl-[acp] methyl ester. Reaction R09543. No gene is listed for this step.
2. Malonyl-[acp] methyl ester => 3-Ketoglutaryl-[acp] methyl ester. Malonyl-[acp] methyl ester + Malonyl-[acyl-carrier protein] <=> 3-Ketoglutaryl-[acp] methyl ester + CO2 + Acyl-carrier protein (R10115, EC 2.3.1.179). Catalysed by 3-oxoacyl-[acyl-carrier-protein] synthase II: fabF (JL101_007415).
3. 3-Ketoglutaryl-[acp] methyl ester => 3-Hydroxyglutaryl-[acp] methyl ester. Reaction R10116. No gene is listed for this step.
4. 3-Hydroxyglutaryl-[acp] methyl ester => Enoylglutaryl-[acp] methyl ester. 3-Hydroxyglutaryl-[acp] methyl ester <=> Enoylglutaryl-[acp] methyl ester + H2O (R10117, EC 4.2.1.59). Catalysed by 3-hydroxyacyl-[acyl-carrier-protein] dehydratase: fabZ (JL101_010805).
5. Enoylglutaryl-[acp] methyl ester => Glutaryl-[acp] methyl ester. Enoylglutaryl-[acp] methyl ester + NADPH + H+ <=> Glutaryl-[acp] methyl ester + NADP+ (R10118, EC 1.3.1.10). Catalysed by enoyl-[acyl-carrier protein] reductase I: fabI (JL101_009335), fabI (JL101_016365).
6. Glutaryl-[acp] methyl ester => 3-Ketopimeloyl-[acp] methyl ester. Glutaryl-[acp] methyl ester + Malonyl-[acyl-carrier protein] <=> 3-Ketopimeloyl-[acp] methyl ester + CO2 + Acyl-carrier protein (R10119, EC 2.3.1.179). Catalysed by 3-oxoacyl-[acyl-carrier-protein] synthase II: fabF.
7. 3-Ketopimeloyl-[acp] methyl ester => 3-Hydroxypimeloyl-[acp] methyl ester. Reaction R10120. No gene is listed for this step.
8. 3-Hydroxypimeloyl-[acp] methyl ester => Enoylpimeloyl-[acp] methyl ester. 3-Hydroxypimeloyl-[acp] methyl ester <=> Enoylpimeloyl-[acp] methyl ester + H2O (R10121, EC 4.2.1.59). Catalysed by 3-hydroxyacyl-[acyl-carrier-protein] dehydratase: fabZ.
9. Enoylpimeloyl-[acp] methyl ester => Pimeloyl-[acyl-carrier protein] methyl ester. Enoylpimeloyl-[acp] methyl ester + NADPH + H+ <=> Pimeloyl-[acyl-carrier protein] methyl ester + NADP+ (R10122, EC 1.3.1.10). Catalysed by enoyl-[acyl-carrier protein] reductase I: fabI.
10. Pimeloyl-[acyl-carrier protein] methyl ester => Pimeloyl-[acyl-carrier protein]. Reaction R09725. No gene is listed for this step.

This pathway is Biotin metabolism - Skermanella rosea.
KEGG pathway sroe00780
Class: Metabolism > Metabolism of cofactors and vitamins

Biotin (vitamin H or vitamin B7) is the essential cofactor of biotin-dependent carboxylases, such as pyruvate carboxylase and acetyl-CoA carboxylase. Mammals cannot synthesize biotin, while in bacteria, fungi, and plants it is synthesized from pimelate thioester through different pathways. In E. coli and many organisms, pimelate thioester is derived from malonyl-ACP. The pathway starts with the methylation to malonyl-ACP methyl ester, followed by the fatty acid chain elongation cycle to form pimeloyl-ACP methyl ester, which is then demethylated to form pimeloyl-ACP. Pimeloyl-ACP is converted to biotin through the final four steps in the biotin bicyclic ring assembly, which are conserved among biotin-producing organisms. In B. subtilis, biotin is derived from pimeloyl-ACP formed by oxidative cleavage of long-chain acyl-ACPs. Some bacteria synthesize biotin from pimeloyl-CoA derived from pimelate. Biotin is covalently attached to biotin-dependent carboxylase by biotin protein ligase, also known as holocarboxylase synthase in mammals, to form an active holocarboxylase. After degradation of the biotinylated carboxylase into biocytin, it is further degraded by biotinidase to release free biotin, which is recycled in holocarboxylase synthesis. Biotin is catabolized by beta-oxidation of the valeric acid side chain or oxidation of sulfur in the heterocyclic ring.
